Organism: Mesobacillus selenatarsenatis SF-1. Proteins placed by automatic annotation (unreviewed entries).

Sub-pathway: D-fructose 6-phosphate from N-acetylneuraminate
Step 5 of 5: glucosamine-6-phosphate deaminase (EC 3.5.99.6). Genes: nagB (SAMD00020551_3973, A0A0A8X778)
  alpha-D-glucosamine 6-phosphate + H2O = beta-D-fructose 6-phosphate + NH4(+) [RHEA:12172]

Pathway: N-acetylneuraminate degradation (amino-sugar metabolism) in Mesobacillus selenatarsenatis SF-1.
